Organism: Micromonospora violae. Proteins placed by automatic annotation (unreviewed entries).

Sub-pathway: sn-glycerol 3-phosphate from glycerol
Step 1 of 1: glycerol kinase (EC 2.7.1.30). Genes: glpK (EV382_4164, A0A4Q7UKH5)
  glycerol + ATP = sn-glycerol 3-phosphate + ADP + H(+) [RHEA:21644]

Pathway: glycerol degradation via glycerol kinase pathway (polyol metabolism) in Micromonospora violae.
